N-acetylneuraminate degradation in Sedimentibacter saalensis

Class: Amino-sugar metabolism. Proteins placed by automatic annotation (unreviewed entries).

Sub-pathway: D-fructose 6-phosphate from N-acetylneuraminate
Step 5 of 5: glucosamine-6-phosphate deaminase (EC 3.5.99.6). Genes: nagB (LY60_01933, A0A562JBS3)
  alpha-D-glucosamine 6-phosphate + H2O = beta-D-fructose 6-phosphate + NH4(+) [RHEA:12172]
